# Protein biosynthesis > organelle machinery > mitochondrial ribosome > large ribosomal subunit proteome > component mtRPL29

Organism: Ceratophyllum demersum
Source: MapMan bin assignment (PLAZA 5.0)

Genes assigned to this bin (1):
- CDE01G0824

Identifier: 17.7.1.1.26
Parent bin: Protein biosynthesis > organelle machinery > mitochondrial ribosome > large ribosomal subunit proteome
